Gut microbiome atlas model msp_0406: Glycine, serine and threonine metabolism
Organism: unclassified Veillonellaceae (metagenomic species pangenome msp_0406)
19 reactions.
The model file names no subsystems; reactions are grouped by the subsystem or pathway that their identifiers have in BiGG, VMH, KEGG or MetaCyc, so a group may be only a fragment of its pathway.

1. L-serine ammonia-lyase, EC 4.2.1.13, 4.3.1.15, 4.3.1.17, 4.3.1.19
   L-Serine => NH3 + Pyruvate  (cytosol)

2. L-Serine:pyruvate aminotransferase, EC 2.6.1.51
   Pyruvate + L-Serine <=> L-Alanine + Hydroxypyruvate  (cytosol)

3. L-Serine:glyoxylate aminotransferase, EC 2.6.1.45
   Glyoxalate + L-Serine <=> Glycine + Hydroxypyruvate  (cytosol)

4. Glycine:2-oxoglutarate aminotransferase, EC 2.6.1.4
   2-Oxoglutarate + Glycine <=> L-Glutamate + Glyoxalate  (cytosol)

5. 3-Phosphoserine:2-oxoglutarate aminotransferase, EC 2.6.1.52
   2-Oxoglutarate + phosphoserine <=> L-Glutamate + 3-Phosphonooxypyruvate  (cytosol)

6. 3-Phospho-D-glycerate:NAD+ 2-oxidoreductase, EC 1.1.1.95
   NADH + H+ + 3-Phosphonooxypyruvate => NAD + 3-Phosphoglycerate  (cytosol)

7. L-Threonine acetaldehyde-lyase, EC 4.1.2.5
   Glycine + Acetaldehyde => L-Threonine  (cytosol)

8. L-threonine ammonia-lyase, EC 4.3.1.19
   L-Threonine => NH3 + 2-Oxobutyrate  (cytosol)

9. L-Cystathionine Lysteine-lyase (deaminating), EC 4.4.1.1
   H2O + Cystathionine <=> NH3 + L-Cysteine + 2-Oxobutyrate  (cytosol)

10. D-Glycerate:NADP+ 2-oxidoreductase, EC 1.1.1.26, 1.1.1.29, 1.1.1.81
   NADH + H+ + Hydroxypyruvate => NAD + Glycerate  (cytosol)

11. D-Glycerate:NADP+ 2-oxidoreductase, EC 1.1.1.79, 1.1.1.81
   NADPH + H+ + Hydroxypyruvate => NADP + Glycerate  (cytosol)

12. ATP:L-aspartate 4-phosphotransferase, EC 2.7.2.4
   ATP + L-Aspartate + H+ <=> ADP + 4-Phospho-L-aspartate  (cytosol)

13. L-Aspartate-4-semialdehyde:NADP+ oxidoreductase (phosphorylating), EC 1.2.1.11
   NADP + Phosphate + L-Aspartate4-semialdehyde <=> NADPH + 4-Phospho-L-aspartate  (cytosol)

14. ATP:L-homoserine O-phosphotransferase, EC 2.7.1.39
   ATP + L-Homoserine => ADP + O-Phospho-L-homoserine  (cytosol)

15. O-Phospho-L-homoserine phospho-lyase (adding water), EC 4.2.3.1, 4.2.99.2
   H2O + O-Phospho-L-homoserine => Phosphate + H+ + L-Threonine  (cytosol)

16. L-Serine hydro-lyase (adding indoleglycerol-phosphate), EC 4.2.1.20
   L-Serine + Indoleglycerol phosphate => H2O + L-Tryptophan + Glyceraldehyde3-phosphate  (cytosol)

17. L-Allothreonine acetaldehyde-lyase, EC 4.1.2.5
   L-Allothreonine => Glycine + Acetaldehyde  (cytosol)

18. CDPdiacylglycerol:L-serine 3-O-phosphatidyltransferase, EC 2.7.8.8
   L-Serine + CDP-diacylglycerol => CMP + H+ + ps_BS  (cytosol)

19. dihydrolipoylprotein:NAD+ oxidoreductase, EC 1.8.1.4
   NAD + Dihydrolipolprotein <=> NADH + H+ + Lipoylprotein  (cytosol)